EIF5A hypusination in Osmerus mordax

Class: Protein modification. Proteins placed by automatic annotation (unreviewed entries).

Member: deoxyhypusine monooxygenase (EC 1.14.99.29). Genes: DOHH (C1BJA2)
  [eIF5A protein]-deoxyhypusine + AH2 + O2 = [eIF5A protein]-hypusine + A + H2O [RHEA:14101]
